MapMan bin: Cellular respiration > pyruvate oxidation > mitochondrial pyruvate dehydrogenase complex > component E1 heterodimer > subunit alpha
Species: Pisum sativum
Database: MapMan bin assignment (PLAZA 5.0)
Identifier: 2.2.1.1.1
Parent bin: Cellular respiration > pyruvate oxidation > mitochondrial pyruvate dehydrogenase complex > component E1 heterodimer

Genes assigned to this bin (2):
- Psat4g127560
- Psat2g113840
